Organism: Diaphorina citri. Proteins placed by automatic annotation (unreviewed entries).

Other members. Genes: LOC103520197 (A0A1S3DKM8)

Pathway: riboflavin biosynthesis (cofactor biosynthesis) in Diaphorina citri.
